Organism: Thioclava nitratireducens 25B10 4, genome GCF_001940525.2 (Alphaproteobacteria); 1 of 1 orthologous groups of one pathway present.

- Eda, 2-keto-3-deoxy-6-phosphogluconate aldolase (COG0800; EC 4.1.2.14): BMG03_RS05600 (WP_075776394.1, 202 aa)
  2-dehydro-3-deoxy-6-phospho-D-gluconate = D-glyceraldehyde 3-phosphate + pyruvate

Pathway or system: Entner-Doudoroff pathway.
